One subsystem of EMBL GEMs Bifidobacterium cuniculi LMG 10738, a genome-scale metabolic model of Bifidobacterium cuniculi LMG 10738: 4 reactions and 4 genes.
The model file names no subsystems; reactions are grouped by the subsystem or pathway that their identifiers have in BiGG, VMH, KEGG or MetaCyc, so a group may be only a fragment of its pathway.

reaction | equation | compartment | EC | gene rule | PMID
Lacaldehyde reductase (R-propane-1,2-diol forming) | H+ + D-Lactaldehyde + NADH ⇌ (R)-Propane-1,2-diol + NAD+ | cytosol | 1.1.1.77 | WP_033517474.1 | -
Methylglyoxal synthase | Dihydroxyacetone phosphate → Methylglyoxal + Phosphate | cytosol | 4.2.3.3 | WP_033517554.1 (can also be spontaneous) | -
Aldose reductase (methylglyoxal) | H+ + Methylglyoxal + NADPH → Acetol + NADP+ | cytosol | 1.1.1.- | WP_033516273.1 or WP_033517632.1 | -
L-Lactaldehyde:NADP+ 1-oxidoreductase | H+ + Methylglyoxal + NADPH → L-Lactaldehyde + NADP+ | cytosol | 1.2.1.49 | - | -

Subsystem: Methylglyoxal Metabolism